RNA biosynthesis > transcriptional regulation > GRF-GIF transcription factor complex > component GRF
Eragrostis curvula, MapMan bin assignment (PLAZA 5.0)

Identifier: 15.5.50.1
Parent bin: RNA biosynthesis > transcriptional regulation > GRF-GIF transcription factor complex

Genes assigned to this bin (13):
EJB05_54395, EJB05_27239, EJB05_45788, EJB05_05227, EJB05_19500, EJB05_12786, EJB05_39415, EJB05_05220, EJB05_19644, EJB05_46768, EJB05_20299, EJB05_57762, EJB05_04740
